Organism: Musa acuminata
Source: MapMan bin assignment (PLAZA 5.0)

Transcription (4):
Ma02_g03250, Ma03_g13500, Ma11_g13340, Ma09_g14740

Post-transcriptional modification (23):
Ma01_g04620, Ma01_g07680, Ma01_g13850, Ma01_g20100, Ma01_g20860, Ma02_g10720, Ma04_g26310, Ma05_g00770, Ma05_g07920, Ma05_g19210, Ma05_g22060, Ma05_g24350, Ma07_g04590, Ma07_g05280, Ma08_g04980, Ma08_g09760, Ma08_g15290, Ma08_g19540, Ma09_g11850, Ma09_g16240, Ma11_g00580, Ma11_g05540, Ma11_g16190

Processing factor (1):
Ma06_g12300

Processing factor (6):
Ma09_g28780, Ma07_g21430, Ma03_g20400, Ma11_g13980, Ma10_g31240, Ma08_g18230

Processing factor (2):
Ma05_g24270, Ma10_g23390

RNA helicase (2):
Ma11_g12690, Ma07_g00010

RNA endonuclease (2):
Ma04_g21960, Ma05_g11390

ITS1 removal (4):
Ma02_g16770, Ma04_g30580, Ma07_g07370, Ma09_g24140

ITS2 removal (6):
Ma01_g19520, Ma01_g19530, Ma01_g19540, Ma03_g33680, Ma07_g09510, Ma11_g18510

MapMan bin: Protein biosynthesis > ribosome biogenesis > rRNA biosynthesis
Identifier: 17.1.1
Parent bin: Protein biosynthesis > ribosome biogenesis
Child terms with annotated genes: Protein biosynthesis > ribosome biogenesis > rRNA biosynthesis > rRNA transcription (4); Protein biosynthesis > ribosome biogenesis > rRNA biosynthesis > post-transcriptional rRNA modification (23); Protein biosynthesis > ribosome biogenesis > rRNA biosynthesis > rRNA processing factor (APUM23) (1); Protein biosynthesis > ribosome biogenesis > rRNA biosynthesis > rRNA processing factor (IRP1) (6); Protein biosynthesis > ribosome biogenesis > rRNA biosynthesis > rRNA processing factor (RRP1) (2); Protein biosynthesis > ribosome biogenesis > rRNA biosynthesis > RNA helicase (ROK1) (2); Protein biosynthesis > ribosome biogenesis > rRNA biosynthesis > RNA endonuclease (FCF1) (2); Protein biosynthesis > ribosome biogenesis > rRNA biosynthesis > ITS1 rRNA removal (4); Protein biosynthesis > ribosome biogenesis > rRNA biosynthesis > ITS2 rRNA removal (6)
